Protoporphyrin-IX biosynthesis in Pedobacter aquae

Class: Porphyrin-containing compound metabolism. Proteins placed by automatic annotation (unreviewed entries).

Sub-pathway: 5-aminolevulinate from L-glutamyl-tRNA(Glu)
Step 1 of 2: glutamyl-tRNA reductase (EC 1.2.1.70). Genes: hemA (FYC62_09030, A0A5C0VI67)
  (S)-4-amino-5-oxopentanoate + tRNA(Glu) + NADP(+) = L-glutamyl-tRNA(Glu) + NADPH + H(+) [RHEA:12344]
Step 2 of 2: glutamate-1-semialdehyde 2,1-aminomutase (EC 5.4.3.8). Genes: hemL (FYC62_09015, A0A5C0VI59)
  (S)-4-amino-5-oxopentanoate = 5-aminolevulinate [RHEA:14265]

Sub-pathway: coproporphyrinogen-III from 5-aminolevulinate
Step 1 of 4: porphobilinogen synthase (EC 4.2.1.24). Genes: hemB (FYC62_09020, A0A5C0VM74)
  2 5-aminolevulinate = porphobilinogen + 2 H2O + H(+) [RHEA:24064]

Sub-pathway: protoporphyrinogen-IX from coproporphyrinogen-III (AdoMet route)
Step 1 of 1: coproporphyrinogen dehydrogenase (EC 1.3.98.3). Genes: hemN (FYC62_06050, A0A5C0VJ97)
  coproporphyrinogen III + 2 S-adenosyl-L-methionine = protoporphyrinogen IX + 2 5'-deoxyadenosine + 2 L-methionine + 2 CO2 [RHEA:15425]

Sub-pathway: protoporphyrin-IX from protoporphyrinogen-IX
Step 1 of 1. Genes: hemJ (FYC62_08990, A0A5C0VJ19)
  protoporphyrinogen IX + 3 A = protoporphyrin IX + 3 AH2 [RHEA:62000]
